formaldehyde oxidation VII (THF pathway)

Organism: Eucalyptus grandis
Source: EgrandisCyc enzyme list, placed on PMN pathways by enzyme name (computationally predicted pathway/genome database)

Identifier: PWY-7909
Pathway class: Formaldehyde Oxidation
Linked pathways: formate -> formate assimilation into 5,10-methylenetetrahydrofolate -> formate oxidation to CO2
Evidence in the reference record: computational

Steps:
1. formaldehyde + a tetrahydrofolate => a 5,10-methylenetetrahydrofolate + H2O (EC 2.1.2; RXN-2881; spontaneous)
2. a 5,10-methylenetetrahydrofolate + NADP+ <=> a 5,10-methenyltetrahydrofolate + NADPH (EC 1.5.1.5; METHYLENETHFDEHYDROG-NADP-RXN)
   enzyme: methylenetetrahydrofolate dehydrogenase, encoded by Eucgr.E00181, Eucgr.E03447, Eucgr.E00183, Eucgr.J01713, Eucgr.J01717, Eucgr.J01710, Eucgr.J01714, Eucgr.K01319, Eucgr.K03460
3. a 5,10-methenyltetrahydrofolate + H2O <=> an N10-formyltetrahydrofolate + H+ (EC 3.5.4.9; METHENYLTHFCYCLOHYDRO-RXN)
   enzyme: methenyltetrahydrofolate cyclohydrolase, encoded by Eucgr.E00181, Eucgr.E03447, Eucgr.E00183, Eucgr.J01713, Eucgr.J01717, Eucgr.J01710, Eucgr.J01714, Eucgr.K01319, Eucgr.K03460
4. an N10-formyltetrahydrofolate + H2O => a tetrahydrofolate + formate + H+ (EC 3.5.1.10; FORMYLTHFDEFORMYL-RXN)
   enzyme: formyltetrahydrofolate deformylase, encoded by Eucgr.D02094

Genes (10): Eucgr.E00181, Eucgr.E03447, Eucgr.E00183, Eucgr.J01713, Eucgr.J01717, Eucgr.J01710, Eucgr.J01714, Eucgr.K01319, Eucgr.K03460, Eucgr.D02094
